Organism: Arthrobacter bussei. Proteins placed by automatic annotation (unreviewed entries).

Member: coproporphyrinogen III oxidase (coproporphyrin-forming) (EC 1.3.3.15). Genes: hemG (FNH21_02425, A0A7X1NMJ7)
  coproporphyrinogen III + 3 O2 = coproporphyrin III + 3 H2O2 [RHEA:43436]
Member: coproporphyrin ferrochelatase (EC 4.99.1.9). Genes: cpfC (FNH21_02415, A0A7X1NMJ2)
  Fe-coproporphyrin III + 2 H(+) = coproporphyrin III + Fe(2+) [RHEA:49572]

Pathway: protoheme biosynthesis (porphyrin-containing compound metabolism) in Arthrobacter bussei.
